Alternate Carbon Metabolism in Rhodopirellula baltica SH 1
Subsystem of EMBL GEMs Rhodopirellula baltica SH 1, a genome-scale metabolic model of Rhodopirellula baltica SH 1. It holds 95 reactions and 81 genes.
The model file names no subsystems; reactions are grouped by the subsystem or pathway that their identifiers have in BiGG, VMH, KEGG or MetaCyc, so a group may be only a fragment of its pathway.

1. 2-dehydro-D-gluconate reductase (NADH) (2DGLCNRx)
   H+ + NADH + 2-Dehydro-D-gluconate -> D-Gluconate + NAD+  (cytosol)
   Genes: NP_867230.1

2. 5-dehydro-D-gluconate reductase (5DGLCNR), EC 1.1.1.69
   5-Dehydro-D-gluconate + H+ + NADPH <-> D-Gluconate + NADP+  (cytosol)
   Genes: NP_867617.1

3. 2-dehydro-D-gluconate reductase (NADPH) (2DGLCNRy), EC 1.1.1.215
   H+ + NADPH + 2-Dehydro-D-gluconate -> D-Gluconate + NADP+  (cytosol)
   Genes: NP_867230.1

4. Arabinose-5-phosphate isomerase (A5PISO), EC 5.3.1.13
   D-Ribulose 5-phosphate <-> D-Arabinose 5-phosphate  (cytosol)
   Genes: NP_869090.1

5. N-acetylmuramate 6-phosphate hydrolase (ACM6PH), EC 4.2.1.126
   N-acetylmuramate 6-phosphate + H2O -> N-Acetyl-D-glucosamine 6-phosphate + D-Lactate  (cytosol)
   Genes: NP_867856.1

6. N-acetylglucosamine-6-phosphate deacetylase (AGDC), EC 3.5.1.25
   N-Acetyl-D-glucosamine 6-phosphate + H2O -> Acetate + D-Glucosamine 6-phosphate  (cytosol)
   Genes: NP_870579.1

7. Glucosamine-6-phosphate deaminase (G6PDA), EC 3.5.99.6
   D-Glucosamine 6-phosphate + H2O -> D-Fructose 6-phosphate + Ammonium  (cytosol)
   Genes: NP_865013.1

8. Mannose-6-phosphate isomerase (MAN6PI), EC 5.3.1.8
   D-Mannose 6-phosphate <-> D-Fructose 6-phosphate  (cytosol)
   Genes: NP_865259.1 or NP_867147.1 or NP_869175.1

9. N-Acetylneuraminate lyase (ACNML), EC 4.1.3.3
   N-Acetylneuraminate -> N-Acetyl-D-mannosamine + Pyruvate  (cytosol)
   Genes: NP_865456.1

10. Adenosine hydrolase (ADNUC), EC 3.2.2.8
   Adenosine + H2O -> Adenine + D-Ribose  (cytosol)
   Genes: NP_863896.1

11. Ribokinase (RBK), EC 2.7.1.15
   ATP + D-Ribose -> ADP + H+ + Alpha-D-Ribose 5-phosphate  (cytosol)
   Genes: NP_865545.1

12. Alcohol dehydrogenase (methanol) (ALCD1), EC 1.1.1.244
   Methanol + NAD+ <-> Formaldehyde + H+ + NADH  (cytosol)
   Genes: NP_866061.1

13. Alcohol dehydrogenase (glycerol) (ALCD19), EC 1.1.1.72
   D-Glyceraldehyde + H+ + NADH <-> Glycerol + NAD+  (cytosol)
   Genes: NP_869184.1 or NP_869623.1

14. Glycerol kinase (GLYK), EC 2.7.1.30
   ATP + Glycerol -> ADP + Glycerol 3-phosphate + H+  (cytosol)
   Genes: NP_865707.1

15. Alcohol dehydrogenase (butanol) (ALCD4), EC 1.1.1, 1.1.1.-
   NAD+ + Butanol <-> Butanal + H+ + NADH  (cytosol)
   Genes: NP_869623.1

16. Aldehyde dehydrogenase (butanal, NAD) (ALDD4)
   Butanal + H2O + NAD+ -> Butyrate (n-C4:0) + 2 H+ + NADH  (cytosol)
   Genes: NP_869285.1

17. Aldehyde dehydrogenase (phenylacetaldehyde, NAD) (ALDD19xr), EC 1.2.1.5
   H2O + NAD+ + Phenylacetaldehyde <-> 2 H+ + NADH + Phenylacetic acid  (cytosol)
   Genes: NP_864027.1

18. Phenylacetate-CoA ligase (PACCOAL), EC 6.2.1.30
   ATP + CoA + Phenylacetic acid -> AMP + Phenylacetyl-CoA + Diphosphate  (cytosol)
   Genes: NP_869406.1

19. Allantoate amidohydrolase (ALLTAMH), EC 3.5.3.9
   Allantoate + 2 H+ + 2 H2O -> CO2 + 2 Ammonium + (-)-Ureidoglycolate  (cytosol)
   Genes: NP_870971.1

20. Altronate hydrolase (ALTRH), EC 4.2.1.7
   D-Altronate -> 2-Dehydro-3-deoxy-D-gluconate + H2O  (cytosol)
   Genes: NP_869517.1

21. 2-dehydro-3-deoxygluconokinase (DDGLK), EC 2.7.1.45
   2-Dehydro-3-deoxy-D-gluconate + ATP -> 2-Dehydro-3-deoxy-D-gluconate 6-phosphate + ADP + H+  (cytosol)
   Genes: NP_868512.1

22. L-fucose isomerase (ARABDI), EC 5.3.1.3
   D Arabinose <-> D-Ribulose  (cytosol)
   Genes: NP_867713.1

23. L-arabinose isomerase (ARAI), EC 5.3.1.4
   L-Arabinose <-> L-Ribulose  (cytosol)

24. L-ribulokinase (L-ribulose) (RBK_L1), EC 2.7.1.16
   ATP + L-Ribulose -> ADP + H+ + L-Ribulose 5-phosphate  (cytosol)
   Genes: NP_868544.1

25. L-ribulose-phosphate 4-epimerase (RBP4E), EC 5.1.3.4
   L-Ribulose 5-phosphate <-> D-Xylulose 5-phosphate  (cytosol)

26. 3,5-cyclic-nucleotide phosphodiesterase (CDGUNPD)
   H2O + Cyclic diguanosine monophosphate -> H+ + 5-Phosphoguanylyl(3->5)guanosine  (cytosol)
   Genes: NP_863748.1 or NP_864187.1 or NP_864532.1 or NP_864549.1 or NP_864574.1 or NP_865395.1 or NP_865606.1 or NP_869225.1

27. Cytidine hydrolase (CYTDH), EC 3.2.2.8
   Cytidine + H2O -> Cytosine + D-Ribose  (cytosol)
   Genes: NP_863896.1

28. Deoxyribokinase (DRBK), EC 2.7.1.15
   ATP + Deoxyribose -> 2-Deoxy-D-ribose 5-phosphate + ADP + H+  (cytosol)
   Genes: NP_865545.1

29. Deoxyribose-phosphate aldolase (DRPA), EC 4.1.2.4
   2-Deoxy-D-ribose 5-phosphate -> Acetaldehyde + Glyceraldehyde 3-phosphate  (cytosol)
   Genes: NP_867426.1

30. Aldehyde dehydrogenase (acetaldehyde, NAD) (ALDD2x), EC 1.2.1.5
   Acetaldehyde + H2O + NAD+ -> Acetate + 2 H+ + NADH  (cytosol)
   Genes: NP_864027.1 or NP_864635.1 or NP_869285.1

31. Aldehyde dehydrogenase (acetaldehyde, NADP) (ALDD2y), EC 1.2.1.5
   Acetaldehyde + H2O + NADP+ -> Acetate + 2 H+ + NADPH  (cytosol)
   Genes: NP_864027.1

32. L-fucose isomerase (FCI), EC 5.3.1.3
   L-Fucose <-> L-fuculose  (cytosol)
   Genes: NP_868543.1

33. L-fuculokinase (FCLK), EC 2.7.1.51
   ATP + L-fuculose -> ADP + L-Fuculose 1-phosphate + H+  (cytosol)

34. L-fuculose 1-phosphate aldolase (FCLPA), EC 4.1.2.17
   L-Fuculose 1-phosphate <-> Dihydroxyacetone phosphate + L-Lactaldehyde  (cytosol)
   Genes: NP_864026.1 or NP_865033.1

35. Alkaline phosphatase (ALKP), EC 3.1.3.2
   Dihydroxyacetone phosphate + H2O -> Dihydroxyacetone + Phosphate  (cytosol)
   Genes: NP_866889.1

36. Rhamnulose-1-phosphate aldolase (RMPA), EC 4.1.2.19
   L-Rhamnulose 1-phosphate <-> Dihydroxyacetone phosphate + L-Lactaldehyde  (cytosol)

37. Lactaldehyde dehydrogenase (LCADi), EC 1.2.1.22
   H2O + L-Lactaldehyde + NAD+ -> 2 H+ + L-Lactate + NADH  (cytosol)
   Genes: NP_869184.1 or NP_869285.1

38. Lacaldehyde reductase (S-propane-1,2-diol forming) (LCARS), EC 1.1.1.77
   H+ + L-Lactaldehyde + NADH <-> (S)-Propane-1,2-diol + NAD+  (cytosol)
   Genes: NP_869623.1

39. D-galactose 1-phosphatase (GAL1PPpp), EC 3.1.3.94
   Alpha-D-Galactose 1-phosphate + H2O -> D-Galactose + Phosphate  (periplasm)
   Genes: NP_869440.1

40. L-galactonate oxidoreductase (GALCTLO), EC 1.1.1.
   L-Galactonate + NAD+ -> H+ + NADH + D-Tagaturonate  (cytosol)
   Genes: NP_865917.1

41. Tagaturonate reductase (TAGURr), EC 1.1.1.58
   D-Altronate + NAD+ <-> H+ + NADH + D-Tagaturonate  (cytosol)

42. Glucuronate isomerase (D-glucuronate) (GUI1), EC 5.3.1.12
   D-Glucuronate <-> D-Fructuronate  (cytosol)

43. Mannonate oxidoreductase (MANAO), EC 1.1.1.57
   D-Mannonate + NAD+ <-> D-Fructuronate + H+ + NADH  (cytosol)
   Genes: NP_864926.1

44. Hydroxypyruvate isomerase (HPYRI), EC 5.3.1.22
   Hydroxypyruvate <-> 2-Hydroxy-3-oxopropanoate  (cytosol)
   Genes: NP_868230.1 or NP_870305.1

45. Tartronate semialdehyde reductase (TRSARr), EC 1.1.1.60
   2-Hydroxy-3-oxopropanoate + H+ + NADH <-> (R)-Glycerate + NAD+  (cytosol)
   Genes: NP_870888.1

46. Hydroxypyruvate reductase (NADH) (HPYRRx), EC 1.1.1.81
   H+ + Hydroxypyruvate + NADH -> (R)-Glycerate + NAD+  (cytosol)
   Genes: NP_867144.1 or NP_867230.1 or NP_868582.1

47. Hydroxypyruvate reductase (NADPH) (HPYRRy), EC 1.1.1.81
   H+ + Hydroxypyruvate + NADPH -> (R)-Glycerate + NADP+  (cytosol)
   Genes: NP_867230.1

48. Ketoinositol reductase (INOSR)
   Myo-Inositol + NADP+ <-> H+ + NADPH + 2-Inosose  (cytosol)
   Genes: NP_870085.1 or NP_870285.1

49. B-galactosidase (LACZ), EC 3.2.1.23
   H2O + Lactose -> D-Galactose + D-Glucose  (cytosol)
   Genes: NP_865490.1

50. Galactokinase (GALKr), EC 2.7.1.6
   ATP + D-Galactose <-> ADP + Alpha-D-Galactose 1-phosphate + H+  (cytosol)

51. UDPglucose--hexose-1-phosphate uridylyltransferase (UGLT), EC 2.7.7.12
   Alpha-D-Galactose 1-phosphate + UDPglucose <-> D-Glucose 1-phosphate + UDPgalactose  (cytosol)
   Genes: NP_867382.1

52. Phosphoglucomutase (PGMT), EC 5.4.2.5
   D-Glucose 1-phosphate <-> D-Glucose 6-phosphate  (cytosol)
   Genes: NP_863883.1 or NP_866934.1 or NP_868437.1

53. UDPglucose 4-epimerase (UDPG4E), EC 5.1.3.2
   UDPglucose <-> UDPgalactose  (cytosol)
   Genes: NP_864988.1 or NP_865197.1 or NP_865702.1 or NP_867153.1 or NP_867273.1

54. Xylose isomerase (XYLI2), EC 5.3.1.5
   D-Glucose <-> D-Fructose  (cytosol)
   Genes: NP_865078.2

55. Hexokinase (D-fructose:ATP) (HEX7), EC 2.7.1.4
   ATP + D-Fructose -> ADP + D-Fructose 6-phosphate + H+  (cytosol)
   Genes: NP_866563.1 or NP_870464.1

56. 2-methylcitrate dehydratase (MCITD), EC 4.2.1.79
   2-Methylcitrate -> Cis-2-Methylaconitate + H2O  (cytosol)

57. 2-methylisocitrate dehydratase (MICITDr), EC 4.2.1.99
   Cis-2-Methylaconitate + H2O <-> Methylisocitrate  (cytosol)
   Genes: NP_864749.1

58. Methylmalonyl-CoA mutase (MMM2), EC 5.4.99.2
   Succinyl-CoA -> (R)-Methylmalonyl-CoA  (cytosol)

59. Methylmalonyl-CoA epimerase (MME), EC 5.1.99.1
   (R)-Methylmalonyl-CoA <-> (S)-Methylmalonyl-CoA  (cytosol)
   Genes: NP_865717.1

60. D-mannonate hydrolyase (MNNH), EC 4.2.1.8
   D-Mannonate -> 2-Dehydro-3-deoxy-D-gluconate + H2O  (cytosol)

61. Phosphoglycolate phosphatase (PGLYCP), EC 3.1.3.18
   2-Phosphoglycolate + H2O -> Glycolate + Phosphate  (cytosol)
   Genes: NP_865136.1 or NP_866175.1 or NP_869392.1

62. Glycolate oxidase (GLYCTO2)
   Glycolate + Ubiquinone-8 -> Glyoxylate + Ubiquinol-8  (cytosol)
   Genes: (NP_870286.1 and NP_870287.1) or (NP_870286.1 and NP_870287.1 and NP_870288.1)

63. Glycolate oxidase (GLYCTO3)
   Glycolate + Menaquinone 8 -> Glyoxylate + Menaquinol 8  (cytosol)
   Genes: (NP_870286.1 and NP_870287.1) or (NP_870286.1 and NP_870287.1 and NP_870288.1)

64. Glycolate oxidase (GLYCTO4)
   2-Demethylmenaquinone 8 + Glycolate -> 2-Demethylmenaquinol 8 + Glyoxylate  (cytosol)
   Genes: (NP_870286.1 and NP_870287.1) or (NP_870286.1 and NP_870287.1 and NP_870288.1)

65. Phosphomannomutase (PMANM), EC 5.4.2.8
   D-Mannose 1-phosphate <-> D-Mannose 6-phosphate  (cytosol)
   Genes: NP_867045.1 or NP_869094.1

66. Mannose 6-phosphate phosphatase (MN6PP)
   H2O + D-Mannose 6-phosphate -> D-Mannose + Phosphate  (cytosol)
   Genes: NP_868759.1

67. Hexokinase (D-mannose:ATP) (HEX4), EC 2.7.1.7
   ATP + D-Mannose -> ADP + H+ + D-Mannose 6-phosphate  (cytosol)

68. L-rhamnose isomerase (RMI), EC 5.3.1.14
   L-Rhamnose <-> L-Rhamnulose  (cytosol)
   Genes: NP_864023.1

69. Rhamnulokinase (RMK), EC 2.7.1.5
   ATP + L-Rhamnulose -> ADP + H+ + L-Rhamnulose 1-phosphate  (cytosol)
   Genes: NP_866677.1

70. Sucrose hydrolyzing enzyme (SUCR), EC 3.2.1.48
   H2O + Sucrose -> D-Fructose + D-Glucose  (cytosol)
   Genes: NP_865260.1

71. Trehalose-6-phosphate hydrolase (TRE6PH), EC 3.2.1.93
   H2O + Alpha,alpha'-Trehalose 6-phosphate -> D-Glucose 6-phosphate + D-Glucose  (cytosol)
   Genes: NP_865260.1

72. Uridine hydrolase (URIH), EC 3.2.2.3
   H2O + Uridine -> D-Ribose + Uracil  (cytosol)
   Genes: NP_863896.1

73. Xylose isomerase (XYLI1), EC 5.3.1.5
   D-Xylose <-> D-Xylulose  (cytosol)
   Genes: NP_865078.2

74. Xylulokinase (XYLK), EC 2.7.1.17
   ATP + D-Xylulose -> ADP + H+ + D-Xylulose 5-phosphate  (cytosol)
   Genes: NP_870274.1

75. Acetate-CoA ligase (ADP-forming) (ACCOAL), EC 6.2.1.13
   ATP + CoA + Propionate (n-C3:0) -> ADP + Phosphate + Propanoyl-CoA  (cytosol)

76. Phosphate acetyltransferase (PTA2), EC 2.3.1.8
   Phosphate + Propanoyl-CoA -> CoA + Propanoyl phosphate  (cytosol)
   Genes: NP_869002.1

77. Propionate kinase (PPAKr), EC 2.7.2.15
   ADP + Propanoyl phosphate <-> ATP + Propionate (n-C3:0)  (cytosol)
   Genes: NP_865039.1

78. Amylomaltase (maltotriose) (AMALT1), EC 2.4.1.25
   Maltose + Maltotriose -> D-Glucose + Maltotetraose  (cytosol)
   Genes: NP_865932.1

79. Amylomaltase (maltotetraose) (AMALT2), EC 2.4.1.25
   Maltose + Maltotetraose -> D-Glucose + Maltopentaose  (cytosol)
   Genes: NP_865932.1

80. Amylomaltase (maltopentaose) (AMALT3), EC 2.4.1.25
   Maltose + Maltopentaose -> D-Glucose + Maltohexaose  (cytosol)
   Genes: NP_865932.1

81. Amylomaltase (maltohexaose) (AMALT4), EC 2.4.1.25
   Maltose + Maltohexaose -> D-Glucose + Maltoheptaose  (cytosol)
   Genes: NP_865932.1

82. Maltodextrin glucosidase (maltoheptaose) (MLTG5), EC 3.2.1.20
   H2O + Maltoheptaose -> D-Glucose + Maltohexaose  (cytosol)
   Genes: NP_865260.1

83. Maltodextrin glucosidase (maltohexaose) (MLTG4), EC 3.2.1.20
   H2O + Maltohexaose -> D-Glucose + Maltopentaose  (cytosol)
   Genes: NP_865260.1

84. Maltodextrin glucosidase (maltopentaose) (MLTG3), EC 3.2.1.74
   H2O + Maltopentaose -> D-Glucose + Maltotetraose  (cytosol)
   Genes: NP_865260.1

85. Maltodextrin glucosidase (maltotetraose) (MLTG2)
   H2O + Maltotetraose -> D-Glucose + Maltotriose  (cytosol)
   Genes: NP_865260.1

86. Maltodextrin glucosidase (maltotriose) (MLTG1), EC 3.2.1.20
   H2O + Maltotriose -> D-Glucose + Maltose  (cytosol)
   Genes: NP_865260.1

87. Maltose trehalose isomerase (MTI), EC 5.4.99.16
   Trehalose <-> Maltose  (cytosol)
   Genes: NP_866561.1

88. Maltooligosyltrehalose synthase (maltotetraose) (MOTS1)
   Maltotetraose -> Maltosyltrehalose  (cytosol)

89. Maltooligosyltrehalose trehalohydrolase (maltosyltrehalose) (MOTH1)
   H2O + Maltosyltrehalose -> Maltose + Trehalose  (cytosol)
   Genes: NP_866564.1

90. Maltooligosyltrehalose synthase (maltopentaose) (MOTS2)
   Maltopentaose -> Maltotriosyltrehalose  (cytosol)

91. Maltooligosyltrehalose trehalohydrolase (maltotriosyltrehalose) (MOTH2)
   H2O + Maltotriosyltrehalose -> Maltotriose + Trehalose  (cytosol)
   Genes: NP_866564.1

92. Maltooligosyltrehalose synthase (maltohexaose) (MOTS3)
   Maltohexaose -> Maltotetraosyltrehalose  (cytosol)

93. Maltooligosyltrehalose trehalohydrolase (maltotetraosyltrehalose) (MOTH3)
   H2O + Maltotetraosyltrehalose -> Maltotetraose + Trehalose  (cytosol)
   Genes: NP_866564.1

94. Maltooligosyltrehalose synthase (maltoheptaose) (MOTS4)
   Maltoheptaose -> Maltopentaosyltrehalose  (cytosol)

95. Maltooligosyltrehalose trehalohydrolase (maltopentaosyltrehalose) (MOTH4)
   H2O + Maltopentaosyltrehalose -> Maltopentaose + Trehalose  (cytosol)
   Genes: NP_866564.1